Cobalamine/B12 biosynthesis in Candidate division WOR-3 bacterium

Genome GCA_020341755.1 (Other_Bacteria); 1 of 24 orthologous groups present.

- BtuR, ATP:corrinoid adenosyltransferase (COG2109; EC 2.5.1.17): JSW02_00645 (UCC12072.1, 169 aa)
Not found in this genome: CysG (COG0007), CobF (COG2243), CobJ (COG1010), CobM (COG2875), CobK (COG2099), CobL (COG2241), CobL (COG2242), CobH (COG2082), CobB (COG1797), CobN (COG1429), CobT2 (COG4547), PduO (COG2096), CobQ (COG1492), CbiB (COG1270), CobY (COG2266), CobU (COG2087), CobS (COG0368), CbiK (COG4822), SirB (COG2138), CbiG (COG2073), CbiD (COG1903), CobT (COG2038), CbiZ (COG1865)
